# Vitamin B6 metabolism - Escherichia coli BL21(DE3)
KEGG pathway ebl00750
Organism: Escherichia coli BL21(DE3) (Prokaryotes > Bacteria > Enterobacteria > Escherichia)
Projected from a reference pathway through KEGG orthologs, so not all of it need apply to this organism.
Class: Metabolism > Metabolism of cofactors and vitamins

## Pyridoxal phosphate biosynthesis, erythrose-4P => pyridoxal-P (module M00124, complete in this genome)
Step 1: D-Erythrose 4-phosphate <=> 4-Phospho-D-erythronate. D-Erythrose 4-phosphate + NAD+ + H2O <=> 4-Phospho-D-erythronate + NADH + H+ (R01825, EC 1.2.1.72). Catalysed by D-erythrose 4-phosphate dehydrogenase: epd (ECD_02758).
Step 2: 4-Phospho-D-erythronate <=> 2-Oxo-3-hydroxy-4-phosphobutanoate. 4-Phospho-D-erythronate + NAD+ <=> 2-Oxo-3-hydroxy-4-phosphobutanoate + NADH + H+ (R04210, EC 1.1.1.290). Catalysed by erythronate-4-phosphate dehydrogenase: pdxB (ECD_02245).
Step 3: 2-Oxo-3-hydroxy-4-phosphobutanoate <=> O-Phospho-4-hydroxy-L-threonine. O-Phospho-4-hydroxy-L-threonine + 2-Oxoglutarate <=> 2-Oxo-3-hydroxy-4-phosphobutanoate + L-Glutamate (R05085, EC 2.6.1.52). Catalysed by phosphoserine aminotransferase: serC (ECD_00911).
Step 4: O-Phospho-4-hydroxy-L-threonine => 2-Amino-3-oxo-4-phosphonooxybutyrate. O-Phospho-4-hydroxy-L-threonine + NAD+ <=> 2-Amino-3-oxo-4-phosphonooxybutyrate + NADH + H+ (R05681, EC 1.1.1.262). Catalysed by 4-hydroxythreonine-4-phosphate dehydrogenase: pdxA (ECD_00056).
Step 5: 2-Amino-3-oxo-4-phosphonooxybutyrate => 3-Amino-2-oxopropyl phosphate. 2-Amino-3-oxo-4-phosphonooxybutyrate <=> 3-Amino-2-oxopropyl phosphate + CO2 (R07406, EC 1.1.1.262). Catalysed by 4-hydroxythreonine-4-phosphate dehydrogenase: pdxA.
Step 6: 3-Amino-2-oxopropyl phosphate => Pyridoxine phosphate. 3-Amino-2-oxopropyl phosphate + 1-Deoxy-D-xylulose 5-phosphate <=> Pyridoxine phosphate + Orthophosphate + 2 H2O (R05838, EC 2.6.99.2). Catalysed by pyridoxine 5-phosphate synthase: pdxJ (ECD_02458).
Step 7: Pyridoxine phosphate => Pyridoxal phosphate. Pyridoxine phosphate + Oxygen <=> Hydrogen peroxide + Pyridoxal phosphate (R00278, EC 1.4.3.5). Catalysed by pyridoxamine 5'-phosphate oxidase: pdxH (ECD_01608).

## Further reactions
O-Phospho-4-hydroxy-L-threonine => 4-Hydroxy-L-threonine. O-Phospho-4-hydroxy-L-threonine + H2O <=> 4-Hydroxy-L-threonine + Orthophosphate (R05086, EC 4.2.3.1). Catalysed by threonine synthase: thrC (ECD_00004).
Pyridoxine <=> Pyridoxal. Pyridoxine + NADP+ <=> Pyridoxal + NADPH + H+ (R01708, EC 1.1.1.65). Catalysed by pyridoxine 4-dehydrogenase: ydbC (ECD_01361).
Pyridoxal => Pyridoxal phosphate. ATP + Pyridoxal <=> ADP + Pyridoxal phosphate (R00174, EC 2.7.1.35). Catalysed by pyridoxine kinase: pdxY (ECD_01606), pdxK (ECD_02318).
Pyridoxal phosphate => Pyridoxal. Pyridoxal phosphate + H2O <=> Pyridoxal + Orthophosphate (R00173, EC 3.1.3.74). Catalysed by sugar-phosphatase / pyridoxal phosphatase: yigL (ECD_03705).
Pyridoxine <=> Pyridoxal. Pyridoxine + Oxygen <=> Pyridoxal + Hydrogen peroxide (R01711, EC 1.4.3.5). Catalysed by pyridoxamine 5'-phosphate oxidase: pdxH.
Pyridoxine => Pyridoxine phosphate. ATP + Pyridoxine <=> ADP + Pyridoxine phosphate (R01909, EC 2.7.1.35). Catalysed by pyridoxine kinase: pdxY, pdxK.
Pyridoxine phosphate => Pyridoxine. Pyridoxine + Orthophosphate <=> Pyridoxine phosphate + H2O (R01911, EC 3.1.3.74). Catalysed by sugar-phosphatase / pyridoxal phosphatase: yigL.
Pyridoxamine phosphate => Pyridoxal phosphate. Pyridoxamine phosphate + H2O + Oxygen <=> Pyridoxal phosphate + Ammonia + Hydrogen peroxide (R00277, EC 1.4.3.5). Catalysed by pyridoxamine 5'-phosphate oxidase: pdxH.
Pyridoxamine <=> Pyridoxal. Pyridoxamine + H2O + Oxygen <=> Pyridoxal + Ammonia + Hydrogen peroxide (R01710, EC 1.4.3.5). Catalysed by pyridoxamine 5'-phosphate oxidase: pdxH.
Pyridoxamine => Pyridoxamine phosphate. ATP + Pyridoxamine <=> ADP + Pyridoxamine phosphate (R02493, EC 2.7.1.35). Catalysed by pyridoxine kinase: pdxY, pdxK.

## Modules complete in this genome
Pyridoxal phosphate biosynthesis, erythrose-4P => pyridoxal-P (M00124)
